Organism: Digitaria exilis
Source: MapMan bin assignment (PLAZA 5.0)

Genes assigned to this bin (3):
- Dexi7A01G0020640
- Dexi7B01G0021350
- DexiUA01G0013500

MapMan bin: Lipid metabolism > fatty acid biosynthesis > plastidial fatty acid synthase (ptFAS) system > ketoacyl-ACP synthase (ptKAS) activities > ketoacyl-ACP synthase III
Identifier: 5.1.4.2.3
Parent bin: Lipid metabolism > fatty acid biosynthesis > plastidial fatty acid synthase (ptFAS) system > ketoacyl-ACP synthase (ptKAS) activities
